Organism: Fluviibacter phosphoraccumulans. Proteins placed by automatic annotation (unreviewed entries).

Sub-pathway: 5-phospho-alpha-D-ribose 1-diphosphate from D-ribose 5-phosphate (route I)
Step 1 of 1: ribose-phosphate diphosphokinase (EC 2.7.6.1). Genes: prs (ICHIAU1_08120, A0A7R6TNZ6)
  D-ribose 5-phosphate + ATP = 5-phospho-alpha-D-ribose 1-diphosphate + AMP + H(+) [RHEA:15609]

Pathway: 5-phospho-alpha-D-ribose 1-diphosphate biosynthesis (metabolic intermediate biosynthesis) in Fluviibacter phosphoraccumulans.
